A KEGG organism pathway
Organism: Corynebacterium marinum (Prokaryotes > Bacteria > Actinomycetota > Corynebacterium)
Genes are placed on KEGG's reference pathway by orthology. The organism may not use every step.

[Reactions]
- L-Methionine => S-Adenosyl-L-methionine. Orthophosphate + Diphosphate + S-Adenosyl-L-methionine <=> ATP + L-Methionine + H2O (R00177, EC 2.5.1.6). Catalysed by S-adenosylmethionine synthetase: metK (B840_06700).
- cis-beta-D-Glucosyl-2-hydroxycinnamate => cis-2-Hydroxycinnamate. cis-beta-D-Glucosyl-2-hydroxycinnamate + H2O <=> cis-2-Hydroxycinnamate + D-Glucose (R04998, EC 3.2.1.21). Catalysed by beta-glucosidase: B840_05605.

This pathway is Biosynthesis of various plant secondary metabolites - Corynebacterium marinum.
KEGG pathway cmq00999
Class: Metabolism > Biosynthesis of other secondary metabolites
